One subsystem of EMBL GEMs Vagococcus teuberi DSM 21459, a genome-scale metabolic model of Vagococcus teuberi DSM 21459: 5 reactions and 4 genes.
The model file names no subsystems; reactions are grouped by the subsystem or pathway that their identifiers have in BiGG, VMH, KEGG or MetaCyc, so a group may be only a fragment of its pathway.

1. Histidase r, EC 4.3.1.3
   L-Histidine => Ammonium + Urocanate  (cytosol)
   Genes: WP_071457290.1

2. Urocanase, EC 4.2.1.49
   H2O + Urocanate => 4-Imidazolone-5-propanoate  (cytosol)
   Genes: WP_071457286.1

3. Imidazolonepropionase, EC 3.5.2.7
   H2O + 4-Imidazolone-5-propanoate => H+ + N-Formimidoyl-L-glutamate  (cytosol)
   Genes: WP_071457287.1

4. N-Formyl-L-glutamate amidohydrolase, EC 3.5.1.68
   H2O + N-Formyl-L-glutamate => Formate + L-Glutamate + 2 H+  (cytosol)

5. Phosphoribosylpyrophosphate synthetase, EC 2.7.6.1
   ATP + Alpha-D-Ribose 5-phosphate <=> AMP + H+ + 5-Phospho-alpha-D-ribose 1-diphosphate  (cytosol)
   Genes: WP_071456290.1

Subsystem: Histidine metabolism